# Coenzyme metabolism > NAD/NADP biosynthesis > Preiss-Handler salvage pathway > nicotinamidase (NIC)

Organism: Manihot esculenta
Source: MapMan bin assignment (MapMan store resource 540)

Genes assigned to this bin (4):
LOC110628519 LOC110601536 LOC110618802 LOC110630470

Identifier: 7.9.2.1
Parent bin: Coenzyme metabolism > NAD/NADP biosynthesis > Preiss-Handler salvage pathway
